One subsystem of EMBL GEMs Ferrithrix thermotolerans DSM 19514, a genome-scale metabolic model of Ferrithrix thermotolerans DSM 19514: 3 reactions and 4 genes.
The model file names no subsystems; reactions are grouped by the subsystem or pathway that their identifiers have in BiGG, VMH, KEGG or MetaCyc, so a group may be only a fragment of its pathway.

1. Acyl-CoA dehydrogenase (butanoyl-CoA), EC 1.3.99.2
   Crotonoyl-CoA + H+ + NADH -> Butanoyl-CoA + NAD+  (cytosol)
   Genes: WP_072789964.1 or WP_072790215.1

2. Acyl-CoA dehydrogenase (hexanoyl-CoA), EC 1.3.1.44
   H+ + Trans-Hex-2-enoyl-CoA + NADH -> Hexanoyl-CoA (n-C6:0CoA) + NAD+  (cytosol)
   Genes: WP_072790215.1

3. Fatty acid  CoA ligase  tetradecanoate
   ATP + CoA + Tetradecanoate (n-C14:0) -> AMP + Diphosphate + Tetradecanoyl-CoA (n-C14:0CoA)  (cytosol)
   Genes: WP_072787563.1 or WP_084660041.1

Subsystem: Fatty Acid Degradation